Tricarboxylic acid cycle in Oceanospirillum multiglobuliferum

Class: Carbohydrate metabolism. Proteins placed by automatic annotation (unreviewed entries).

Sub-pathway: oxaloacetate from (S)-malate (quinone route)
Step 1 of 1: malate dehydrogenase (quinone) (EC 1.1.5.4). Genes: mqo (BTE48_08130, A0A1V4T4V0)
  (S)-malate + a quinone = a quinol + oxaloacetate [RHEA:46012]

Sub-pathway: isocitrate from oxaloacetate
Step 1 of 2: citrate synthase (unknown stereospecificity) (EC 2.3.3.16); citrate (Si)-synthase (EC 2.3.3.1). Genes: BTE48_05385 (A0A1T4KD69)
  oxaloacetate + acetyl-CoA + H2O = citrate + CoA + H(+) [RHEA:16845]
Step 1 of 2: citrate synthase (unknown stereospecificity) (EC 2.3.3.16); citrate (Si)-synthase (EC 2.3.3.1); 2-methylcitrate synthase (EC 2.3.3.5). Genes: BTE48_05265 (A0A1T4KBL4)
  oxaloacetate + acetyl-CoA + H2O = citrate + CoA + H(+) [RHEA:16845]
  propanoyl-CoA + oxaloacetate + H2O = (2S,3S)-2-methylcitrate + CoA + H(+) [RHEA:23780]
Step 2 of 2: aconitate hydratase (EC 4.2.1.3); 2-methylisocitrate dehydratase (EC 4.2.1.99). Genes: BTE48_09355 (A0A1T4PQS7)
  citrate = D-threo-isocitrate [RHEA:10336]
  (2S,3R)-3-hydroxybutane-1,2,3-tricarboxylate = 2-methyl-cis-aconitate + H2O [RHEA:17941]

Sub-pathway: succinate from succinyl-CoA (ligase route)
Step 1 of 1: succinate--CoA ligase (ADP-forming) (EC 6.2.1.5); succinate--CoA ligase (GDP-forming) (EC 6.2.1.4). Genes: sucC (BTE48_05345, A0A1T4KCJ8), sucD (BTE48_05340, A0A1T4KCU2)
  succinate + ATP + CoA = succinyl-CoA + ADP + phosphate [RHEA:17661]
  GTP + succinate + CoA = succinyl-CoA + GDP + phosphate [RHEA:22120]

Sub-pathway: fumarate from succinate (eukaryal route)
Step 1 of 1: succinate dehydrogenase (EC 1.3.5.1). Genes: BTE48_05370 (A0A1T4KCZ7)
  a quinone + succinate = fumarate + a quinol [RHEA:40523]

Not placed at a step:
Other members. Genes: BTE48_05375 (A0A1T4KCZ1)
